# Lipid metabolism > glycerolipid biosynthesis > triacylglycerol > acyl-CoA:diacylglycerol acyltransferase activities

Organism: Lupinus albus
Source: MapMan bin assignment (PLAZA 5.0)

Lipid metabolism > glycerolipid biosynthesis > triacylglycerol > acyl-CoA:diacylglycerol acyltransferase activities > acyl-CoA:diacylglycerol acyltransferase (DGAT1) (3):
Lalb_Chr08g0232371 Lalb_Chr11g0074521 Lalb_Chr13g0299591

Lipid metabolism > glycerolipid biosynthesis > triacylglycerol > acyl-CoA:diacylglycerol acyltransferase activities > acyl-CoA:diacylglycerol acyltransferase (DGAT2) (1):
- Lalb_Chr16g0391731

Lipid metabolism > glycerolipid biosynthesis > triacylglycerol > acyl-CoA:diacylglycerol acyltransferase activities > cytosolic acyl-CoA:diacylglycerol acyltransferase (DGAT3) (1):
Lalb_Chr13g0299011

Identifier: 5.2.3.1
Parent bin: Lipid metabolism > glycerolipid biosynthesis > triacylglycerol
Child terms with annotated genes: Lipid metabolism > glycerolipid biosynthesis > triacylglycerol > acyl-CoA:diacylglycerol acyltransferase activities > acyl-CoA:diacylglycerol acyltransferase (DGAT1) (3); Lipid metabolism > glycerolipid biosynthesis > triacylglycerol > acyl-CoA:diacylglycerol acyltransferase activities > acyl-CoA:diacylglycerol acyltransferase (DGAT2) (1); Lipid metabolism > glycerolipid biosynthesis > triacylglycerol > acyl-CoA:diacylglycerol acyltransferase activities > cytosolic acyl-CoA:diacylglycerol acyltransferase (DGAT3) (1)
